Pathway: Galactose metabolism - Streptomyces tuirus
KEGG pathway stui00052
Organism: Streptomyces tuirus (Prokaryotes > Bacteria > Actinomycetota > Streptomyces)
The steps and any description are KEGG's general ones. This genome's genes are matched to them by orthology.
Class: Metabolism > Carbohydrate metabolism

Galactose degradation, Leloir pathway, galactose => alpha-D-glucose-1P (module M00632, complete in this genome)
(1) D-Galactose <=> alpha-D-Galactose (R10619, EC 5.1.3.3). Catalysed by aldose 1-epimerase: GCM10017668_20370, GCM10017668_20530, GCM10017668_37460.
(2) alpha-D-Galactose => alpha-D-Galactose 1-phosphate. ATP + alpha-D-Galactose <=> ADP + alpha-D-Galactose 1-phosphate (R01092, EC 2.7.1.6). Catalysed by galactokinase: galK (GCM10017668_28480).
(3) alpha-D-Galactose 1-phosphate + UDP-glucose <=> UDP-alpha-D-galactose + D-Glucose 1-phosphate. UDP-glucose + alpha-D-Galactose 1-phosphate <=> D-Glucose 1-phosphate + UDP-alpha-D-galactose (R00955, EC 2.7.7.12). Catalysed by UDPglucose--hexose-1-phosphate uridylyltransferase: GCM10017668_28500.
(4) UDP-alpha-D-galactose <=> UDP-glucose. UDP-glucose <=> UDP-alpha-D-galactose (R00291, EC 5.1.3.2). Catalysed by UDP-glucose 4-epimerase: GCM10017668_26860, GCM10017668_28490, GCM10017668_39750, GCM10017668_61070, galE (GCM10017668_61830).

Further reactions
  D-Galactonate => 2-Dehydro-3-deoxy-D-galactonate. D-Galactonate <=> 2-Dehydro-3-deoxy-D-galactonate + H2O (R03033, EC 4.2.1.6). Catalysed by galactonate dehydratase: GCM10017668_20470.
  D-Tagatose 6-phosphate <=> D-Tagatose 1,6-bisphosphate. D-Tagatose 6-phosphate + ATP <=> D-Tagatose 1,6-bisphosphate + ADP (R03236, EC 2.7.1.11). Catalysed by ATP-dependent phosphofructokinase / diphosphate-dependent phosphofructokinase: pfkA1 (GCM10017668_02600), pfkA3 (GCM10017668_08100), pfkA1 (GCM10017668_17670), pfkA2 (GCM10017668_49330).
  D-Galactose <=> D-Tagatose (R13545, EC 5.3.1.4). Catalysed by L-arabinose isomerase: araA (GCM10017668_63360).
  Lactose => alpha-D-Glucose + D-Galactose. Lactose + H2O <=> alpha-D-Glucose + D-Galactose (R01678, EC 3.2.1.23). Catalysed by beta-galactosidase: GCM10017668_04510, lacZ (GCM10017668_56360), GCM10017668_58190.
  alpha-D-Glucose <=> alpha-D-Glucose 6-phosphate. ATP + alpha-D-Glucose <=> ADP + alpha-D-Glucose 6-phosphate (R01786, EC 2.7.1.2). Catalysed by glucokinase: GCM10017668_06510, glkA (GCM10017668_17740), GCM10017668_31250, GCM10017668_57710.
  Galactan => D-Galactose. Galactan + H2O <=> D-Galactose + Galactan (R01105, EC 3.2.1.23). Catalysed by beta-galactosidase: GCM10017668_04510, lacZ, GCM10017668_58190.
  Sucrose => D-Glucose + D-Fructose. Sucrose + H2O <=> D-Fructose + D-Glucose (R00801, EC 3.2.1.20, 3.2.1.26). Catalysed by alpha-glucosidase: GCM10017668_09680, malZ (GCM10017668_15440), GCM10017668_18750, GCM10017668_36430, GCM10017668_40080, GCM10017668_60330; beta-fructofuranosidase: GCM10017668_66930.
  Raffinose => Melibiose. Raffinose + H2O <=> Melibiose + D-Fructose (R02410, EC 3.2.1.26). Catalysed by beta-fructofuranosidase: GCM10017668_66930.
  Stachyose => D-Gal alpha 1->6D-Gal alpha 1->6D-Glucose. Stachyose + H2O <=> D-Gal alpha 1->6D-Gal alpha 1->6D-Glucose + D-Fructose (R03635, EC 3.2.1.26). Catalysed by beta-fructofuranosidase: GCM10017668_66930.
  D-Glucose 1-phosphate <=> UDP-glucose. UTP + D-Glucose 1-phosphate <=> Diphosphate + UDP-glucose (R00289, EC 2.7.7.9). Catalysed by UTP--glucose-1-phosphate uridylyltransferase: GCM10017668_28980.
  D-Glucose 1-phosphate <=> alpha-D-Glucose 6-phosphate (R00959, EC 5.4.2.2). Catalysed by phosphoglucomutase: GCM10017668_67640.

Modules complete in this genome
  Galactose degradation, Leloir pathway, galactose => alpha-D-glucose-1P (M00632)
  UDP-Gal biosynthesis, Gal => UDP-Gal (M00554)
